Organism: Larimichthys crocea. Proteins placed by automatic annotation (unreviewed entries).

Sub-pathway: N-acetylputrescine from putrescine
Step 1 of 1: diamine N-acetyltransferase (EC 2.3.1.57). Genes: D5F01_LYC14261 (A0A0F8AZ80)
  an alkane-alpha,omega-diamine + acetyl-CoA = an N-acetylalkane-alpha,omega-diamine + CoA + H(+) [RHEA:11116]
  spermidine + acetyl-CoA = N(1)-acetylspermidine + CoA + H(+) [RHEA:28150]
  spermine + acetyl-CoA = N(1)-acetylspermine + CoA + H(+) [RHEA:33099]

Pathway: putrescine degradation (amine and polyamine degradation) in Larimichthys crocea.
